Organism: Roseateles asaccharophilus. Proteins placed by automatic annotation (unreviewed entries).

Member: glycerol-3-phosphate dehydrogenase [NAD(P)(+)] (EC 1.1.1.94); glycerol-3-phosphate dehydrogenase (NAD(+)) (EC 1.1.1.8). Genes: gpsA (DFR39_107179, A0A4R6MZ96)
  sn-glycerol 3-phosphate + NAD(+) = dihydroxyacetone phosphate + NADH + H(+) [RHEA:11092]
  sn-glycerol 3-phosphate + NADP(+) = dihydroxyacetone phosphate + NADPH + H(+) [RHEA:11096]

Pathway: glycerophospholipid metabolism (membrane lipid metabolism) in Roseateles asaccharophilus.
